Pentose phosphate pathway in Fusarium phyllophilum

Class: Carbohydrate degradation. Proteins placed by automatic annotation (unreviewed entries).

Sub-pathway: D-ribose 5-phosphate from D-ribulose 5-phosphate (non-oxidative stage)
Step 1 of 1: ribose-5-phosphate isomerase (EC 5.3.1.6). Genes: FPHYL_6691 (A0A8H5NBX8)
  aldehydo-D-ribose 5-phosphate = D-ribulose 5-phosphate [RHEA:14657]

Sub-pathway: D-glyceraldehyde 3-phosphate and beta-D-fructose 6-phosphate from D-ribose 5-phosphate and D-xylulose 5-phosphate (non-oxidative stage)
Step 2 of 3: transaldolase (EC 2.2.1.2). Genes: FPHYL_2571 (A0A8H5K7K6), FPHYL_10931 (A0A8H5MYD6)
  D-sedoheptulose 7-phosphate + D-glyceraldehyde 3-phosphate = D-erythrose 4-phosphate + beta-D-fructose 6-phosphate [RHEA:17053]

Sub-pathway: D-ribulose 5-phosphate from D-glucose 6-phosphate (oxidative stage)
Step 1 of 3: glucose-6-phosphate dehydrogenase (NADP(+)) (EC 1.1.1.49); glucose-6-phosphate dehydrogenase [NAD(P)(+)] (EC 1.1.1.363). Genes: FPHYL_6601 (A0A8H5NBF4)
  D-glucose 6-phosphate + NADP(+) = 6-phospho-D-glucono-1,5-lactone + NADPH + H(+) [RHEA:15841]
Step 2 of 3: 6-phosphogluconolactonase (EC 3.1.1.31). Genes: FPHYL_9745 (A0A8H5J555)
  6-phospho-D-glucono-1,5-lactone + H2O = 6-phospho-D-gluconate + H(+) [RHEA:12556]
Step 3 of 3: phosphogluconate dehydrogenase (NADP(+)-dependent, decarboxylating) (EC 1.1.1.44). Genes: FPHYL_12495 (A0A8H5IMI5), FPHYL_2342 (A0A8H5K982)
  6-phospho-D-gluconate + NADP(+) = D-ribulose 5-phosphate + CO2 + NADPH [RHEA:10116]

Sub-pathway: D-xylulose 5-phosphate from D-ribulose 5-phosphate (non-oxidative stage)
Step 1 of 1: ribulose-phosphate 3-epimerase (EC 5.1.3.1). Genes: FPHYL_116 (A0A8H5NP23)
  D-ribulose 5-phosphate = D-xylulose 5-phosphate [RHEA:13677]

Not placed at a step:
Other members. Genes: FPHYL_12147 (A0A8H5MTD8)
